UMP biosynthesis via de novo pathway in Balaenoptera musculus

Class: Pyrimidine metabolism. Proteins placed by automatic annotation (unreviewed entries).

Sub-pathway: (S)-dihydroorotate from bicarbonate
Step 2 of 3: aspartate carbamoyltransferase (EC 2.1.3.2); carbamoyl-phosphate synthase (glutamine-hydrolyzing) (EC 6.3.5.5); dihydroorotase (EC 3.5.2.3); carbamoyl-phosphate synthase (ammonia) (EC 6.3.4.16); glutaminase (EC 3.5.1.2). Genes: CAD (A0A8B8Z129)
  carbamoyl phosphate + L-aspartate = N-carbamoyl-L-aspartate + phosphate + H(+) [RHEA:20013]
  hydrogencarbonate + L-glutamine + 2 ATP + H2O = carbamoyl phosphate + L-glutamate + 2 ADP + phosphate + 2 H(+) [RHEA:18633]
  (S)-dihydroorotate + H2O = N-carbamoyl-L-aspartate + H(+) [RHEA:24296]
  hydrogencarbonate + NH4(+) + 2 ATP = carbamoyl phosphate + 2 ADP + phosphate + 2 H(+) [RHEA:18029]
  L-glutamine + H2O = L-glutamate + NH4(+) [RHEA:15889]

Sub-pathway: orotate from (S)-dihydroorotate (quinone route)
Step 1 of 1: dihydroorotate dehydrogenase (quinone) (EC 1.3.5.2). Genes: DHODH (A0A8B8VYT0)
  (S)-dihydroorotate + a quinone = orotate + a quinol [RHEA:30187]

Sub-pathway: UMP from orotate
Step 2 of 2: orotidine-5'-phosphate decarboxylase (EC 4.1.1.23); orotate phosphoribosyltransferase (EC 2.4.2.10). Genes: UMPS (A0A8B8XDG6)
  orotidine 5'-phosphate + H(+) = UMP + CO2 [RHEA:11596]
  orotidine 5'-phosphate + diphosphate = orotate + 5-phospho-alpha-D-ribose 1-diphosphate [RHEA:10380]
